Glycogen biosynthesis in Flavobacterium fluviale

Class: Glycan biosynthesis. Proteins placed by automatic annotation (unreviewed entries).

Member: starch synthase (EC 2.4.1.21). Genes: glgA (HYN86_15655, A0A344LVL4)
  [(1->4)-alpha-D-glucosyl](n) + ADP-alpha-D-glucose = [(1->4)-alpha-D-glucosyl](n+1) + ADP + H(+) [RHEA:18189]
Other members. Genes: glgB (HYN86_15645, A0A344LVL3)
